Organism: Homo sapiens

Components:
- UGT1A9 (UDP-glucuronosyltransferase 1A9, UniProt O60656)
- UGT1A7 (UDP-glucuronosyltransferase 1A7, UniProt Q9HAW7)
- UGT1A10 (UDP-glucuronosyltransferase 1A10, UniProt Q9HAW8)
- UGT1A8 (UDP-glucuronosyltransferase 1A8, UniProt Q9HAW9)

hu.MAP: huMAP3_00604.1
Evidence: machine learning method evidence used in automatic assertion (ECO:0008004)

Complex: Predicted complex UGT1A10-UGT1A7-UGT1A8-UGT1A9
Complex Portal accession: CPX-25604